Organism: Palleronia sediminis. Proteins placed by automatic annotation (unreviewed entries).

Member: deoxyribokinase (EC 2.7.1.229). Genes: rbsK (E2L08_11350, A0A4R6A6E6)
  2-deoxy-D-ribose + ATP = 2-deoxy-D-ribose 5-phosphate + ADP + H(+) [RHEA:30871]

Pathway: D-ribose degradation (carbohydrate metabolism) in Palleronia sediminis.
